# Styrene degradation - Gulosibacter molinativorax
KEGG pathway gmn00643
Organism: Gulosibacter molinativorax (Prokaryotes > Bacteria > Actinomycetota > Gulosibacter)
The steps and any description are KEGG's general ones. This genome's genes are matched to them by orthology.
Class: Metabolism > Xenobiotics biodegradation and metabolism

Reactions
Acrylic acid => Propenoyl-CoA. Acetyl-CoA + Acrylic acid <=> Acetate + Propenoyl-CoA (R05509, EC 2.8.3.12). Catalysed by glutaconate CoA-transferase, subunit A: catI (GMOLON4_301); glutaconate CoA-transferase, subunit B: catJ (GMOLON4_302).
3-Vinylcatechol => 2-Hydroxy-6-oxoocta-2,4,7-trienoate. 3-Vinylcatechol + Oxygen <=> 2-Hydroxy-6-oxoocta-2,4,7-trienoate (R05404, EC 1.13.11.2). Catalysed by catechol 2,3-dioxygenase: catE (GMOLON4_559).
Phenylacetonitrile => Phenylacetic acid. Phenylacetonitrile + 2 H2O <=> Phenylacetic acid + Ammonia (R07855, EC 3.5.5.1). Catalysed by nitrilase: nitA (GMOLON4_2233).
